Thiamine diphosphate biosynthesis in Pyrobaculum calidifontis JCM 11548

Class: Cofactor biosynthesis. Proteins placed by automatic annotation (unreviewed entries).

Member: tRNA uracil 4-sulfurtransferase (EC 2.8.1.4). Genes: thiI (Pcal_1042, A3MV00)
  [ThiI sulfur-carrier protein]-S-sulfanyl-L-cysteine + a uridine in tRNA + 2 reduced [2Fe-2S]-[ferredoxin] + ATP + H(+) = [ThiI sulfur-carrier protein]-L-cysteine + a 4-thiouridine in tRNA + 2 oxidized [2Fe-2S]-[ferredoxin] + AMP + diphosphate [RHEA:24176]
  [ThiS sulfur-carrier protein]-C-terminal Gly-Gly-AMP + S-sulfanyl-L-cysteinyl-[cysteine desulfurase] + AH2 = [ThiS sulfur-carrier protein]-C-terminal-Gly-aminoethanethioate + L-cysteinyl-[cysteine desulfurase] + A + AMP + 2 H(+) [RHEA:43340]
